MapMan bin: Nutrient uptake > phosphorus assimilation > phosphate homeostasis > E3 ubiquitin ligase (NLA)
Species: Brachypodium distachyon
Database: MapMan bin assignment (PLAZA 5.0)
Identifier: 25.3.3.2
Parent bin: Nutrient uptake > phosphorus assimilation > phosphate homeostasis

Genes assigned to this bin (2):
- LOC100835302 (probable E3 ubiquitin-protein ligase BAH1-like 2)
- LOC100833458 (probable E3 ubiquitin-protein ligase BAH1-like 1)
